One subsystem of Path2Models BMID000000141255, a genome-scale metabolic model of Xenopus tropicalis: 8 reactions and 13 genes.
The model assigns no subsystems; reactions are grouped by the KEGG pathway of their KEGG reaction, so a group may be only a fragment of its pathway. Arrows are two-way because the pipeline did not curate directions.

reaction | equation | compartment | EC | gene rule | PMID
MNXR16397_i | CMP-N-acetyl-beta-neuraminate + MNXM6481 <=> MNXM13384 + CMP | intracellular | 2.4.99.4 | st3gal1 or st3gal2 or st3gal8 | -
MNXR59981_i | UDP + MNXM6481 <=> UDP-alpha-D-galactose + N-acetyl-beta-D-galactosaminyl-(1->3)-alpha-D-galactosyl-(1->4)-beta-D-galactosyl-(1->4)-beta-D-glucosyl-(1<->1)-ceramide | intracellular | - | b3galt5l or b3galt5.4 | -
alpha-N-Acetyl-D-galactosaminide N-acetylgalactosaminohydrolase | H2O + N-acetyl-alpha-D-galactosaminyl-(1->3)-N-acetyl-beta-D-galactosaminyl-(1->3)-alpha-D-galactosyl-(1->4)-beta-D-galactosyl-(1->4)-beta-D-glucosyl-(1<->1)-ceramide <=> N-acetyl-D-galactosamine + N-acetyl-beta-D-galactosaminyl-(1->3)-alpha-D-galactosyl-(1->4)-beta-D-galactosyl-(1->4)-beta-D-glucosyl-(1<->1)-ceramide | intracellular | 3.2.1.49 | naga | -
Trihexosylceramide N-acetylhexosaminohydrolase | H2O + N-acetyl-beta-D-galactosaminyl-(1->3)-alpha-D-galactosyl-(1->4)-beta-D-galactosyl-(1->4)-beta-D-glucosyl-(1<->1)-ceramide <=> N-acetyl-D-galactosamine + alpha-D-galactosyl-(1->4)-beta-D-galactosyl-(1->4)-D-glucosyl-(1<->1)-ceramide | intracellular | 3.2.1.52 | 100127787 or hexb | -
UDP-galactose:lactosylceramide 4II-alpha-D-galactosyltransferase | lactosyl-N-acylsphingosine + UDP-alpha-D-galactose <=> H(+) + UDP + alpha-D-galactosyl-(1->4)-beta-D-galactosyl-(1->4)-D-glucosyl-(1<->1)-ceramide | intracellular | 2.4.1.228 | a4galt | -
Trihexosylceramide galactohydrolase | lactosyl-N-acylsphingosine + D-galactopyranose <=> H2O + alpha-D-galactosyl-(1->4)-beta-D-galactosyl-(1->4)-D-glucosyl-(1<->1)-ceramide | intracellular | 3.2.1.22, 3.2.1.47 | gla | -
MNXR59957_i | GDP-beta-L-fucose(2-) + MNXM9311 <=> MNXM13375 + GDP(2-) | intracellular | 2.4.1.152 | fut9 | -
galactoside 2-alpha-L-fucosyltransferase / xyloglucan alpha-(1,2)-fucosyltransferase (FUT1) (FT1) | GDP-beta-L-fucose(2-) + MNXM6481 <=> MNXM13344 + GDP(2-) | intracellular | 2.4.1.69 | fut2 or fut1 | -

Subsystem: Glycosphingolipid biosynthesis - globo series